Pathway: Fatty acid elongation - Pistacia vera (pistachio)
KEGG pathway pvy00062
Organism: Pistacia vera (pistachio) (Eukaryotes > Plants > Eudicots > Sumac family)
Projected from a reference pathway through KEGG orthologs, so not all of it need apply to this organism.
Class: Metabolism > Lipid metabolism

Reactions
  trans-2,3-Dehydroacyl-CoA => Acyl-CoA. Acyl-CoA + NADP+ <=> trans-2,3-Dehydroacyl-CoA + NADPH + H+ (R07162, EC 1.3.1.38). Catalysed by mitochondrial enoyl-[acyl-carrier protein] reductase / trans-2-enoyl-CoA reductase: 116109496, 116121715.
  trans-Hex-2-enoyl-CoA => Hexanoyl-CoA. trans-Hex-2-enoyl-CoA + NADPH + H+ <=> Hexanoyl-CoA + NADP+ (R06985, EC 1.3.1.38). Catalysed by mitochondrial enoyl-[acyl-carrier protein] reductase / trans-2-enoyl-CoA reductase: 116109496, 116121715.
  trans-Oct-2-enoyl-CoA => Octanoyl-CoA. Octanoyl-CoA + NADP+ <=> trans-Oct-2-enoyl-CoA + NADPH + H+ (R03776, EC 1.3.1.38). Catalysed by mitochondrial enoyl-[acyl-carrier protein] reductase / trans-2-enoyl-CoA reductase: 116109496, 116121715.
  trans-Dec-2-enoyl-CoA => Decanoyl-CoA. Decanoyl-CoA + NADP+ <=> trans-Dec-2-enoyl-CoA + NADPH + H+ (R04753, EC 1.3.1.38). Catalysed by mitochondrial enoyl-[acyl-carrier protein] reductase / trans-2-enoyl-CoA reductase: 116109496, 116121715.
  2-trans-Dodecenoyl-CoA => Lauroyl-CoA. Lauroyl-CoA + NADP+ <=> 2-trans-Dodecenoyl-CoA + NADPH + H+ (R03856, EC 1.3.1.38). Catalysed by mitochondrial enoyl-[acyl-carrier protein] reductase / trans-2-enoyl-CoA reductase: 116109496, 116121715.
  trans-Tetradec-2-enoyl-CoA => Tetradecanoyl-CoA. Tetradecanoyl-CoA + NADP+ <=> trans-Tetradec-2-enoyl-CoA + NADPH + H+ (R03989, EC 1.3.1.38). Catalysed by mitochondrial enoyl-[acyl-carrier protein] reductase / trans-2-enoyl-CoA reductase: 116109496, 116121715.
  trans-Hexadec-2-enoyl-CoA => Palmitoyl-CoA. Palmitoyl-CoA + NADP+ <=> trans-Hexadec-2-enoyl-CoA + NADPH + H+ (R01278, EC 1.3.1.38). Catalysed by mitochondrial enoyl-[acyl-carrier protein] reductase / trans-2-enoyl-CoA reductase: 116109496, 116121715.
  Palmitoyl-CoA => Hexadecanoic acid. Palmitoyl-CoA + H2O <=> CoA + Hexadecanoic acid (R01274, EC 3.1.2.2, 3.1.2.22). Catalysed by acyl-coenzyme A thioesterase 1/2/4: 116142639; palmitoyl-protein thioesterase: 116105627, 116146428, 116146471.
  Malonyl-CoA + Very-long-chain acyl-CoA => Very-long-chain 3-oxoacyl-CoA. Very-long-chain acyl-CoA + Malonyl-CoA <=> Very-long-chain 3-oxoacyl-CoA + CO2 + CoA (R10825, EC 2.3.1.199). Catalysed by 3-ketoacyl-CoA synthase: 116105271, 116106909, 116107941, 116108985, 116112221, 116112264, 116114125, 116115714, 116118792, 116119415, 116120148, 116122685, 116130821, 116130838, 116131140, 116135618, 116136949, 116140818, 116143544, 116145731.
  Very-long-chain 3-oxoacyl-CoA => Very-long-chain (3R)-3-hydroxyacyl-CoA. Very-long-chain (3R)-3-hydroxyacyl-CoA + NADP+ <=> Very-long-chain 3-oxoacyl-CoA + NADPH + H+ (R10826, EC 1.1.1.330). Catalysed by 17beta-estradiol 17-dehydrogenase / very-long-chain 3-oxoacyl-CoA reductase: 116122099, 116122108, 116122111, 116128305, 116128476, 116128587, 116128793, 116128851, 116128859.
  Very-long-chain (3R)-3-hydroxyacyl-CoA => Very-long-chain trans-2,3-dehydroacyl-CoA. Very-long-chain (3R)-3-hydroxyacyl-CoA <=> Very-long-chain trans-2,3-dehydroacyl-CoA + H2O (R10827, EC 4.2.1.134). Catalysed by very-long-chain (3R)-3-hydroxyacyl-CoA dehydratase: 116105263, 116111289, 116119283, 116146392.
  Very-long-chain trans-2,3-dehydroacyl-CoA => Long-chain acyl-CoA. Very-long-chain acyl-CoA + NADP+ <=> Very-long-chain trans-2,3-dehydroacyl-CoA + NADPH + H+ (R10828, EC 1.3.1.93). Catalysed by very-long-chain enoyl-CoA reductase: 116117715.
  Long-chain acyl-CoA => Long-chain fatty acid. Long-chain acyl-CoA + H2O <=> Long-chain fatty acid + CoA (R09450, EC 3.1.2.2). Catalysed by acyl-coenzyme A thioesterase 1/2/4: 116142639.

Modules complete in this genome
  Fatty acid elongation in endoplasmic reticulum (M00415)
